Glycine biosynthesis in Granulosicoccus antarcticus IMCC3135

Class: Amino-acid biosynthesis. Proteins placed by automatic annotation (unreviewed entries).

Sub-pathway: glycine from L-serine
Step 1 of 1: glycine hydroxymethyltransferase (EC 2.1.2.1). Genes: glyA2_2 (IMCC3135_23260, A0A2Z2NXL6), glyA2_1 (IMCC3135_12095, A0A2Z2NXM9)
  (6R)-5,10-methylene-5,6,7,8-tetrahydrofolate + glycine + H2O = (6S)-5,6,7,8-tetrahydrofolate + L-serine [RHEA:15481]
